CTP biosynthesis via de novo pathway in Neisseria brasiliensis

Class: Pyrimidine metabolism. Proteins placed by automatic annotation (unreviewed entries).

Sub-pathway: UDP from UMP (UMPK route)
Step 1 of 1: UMP kinase (EC 2.7.4.22). Genes: pyrH (GJU80_05570, A0A5Q3RXS4)
  UMP + ATP = UDP + ADP [RHEA:24400]

Sub-pathway: CTP from UDP
Step 2 of 2: CTP synthase (glutamine hydrolyzing) (EC 6.3.4.2). Genes: pyrG (GJU80_00750, A0A5Q3S5X2)
  UTP + L-glutamine + ATP + H2O = CTP + L-glutamate + ADP + phosphate + 2 H(+) [RHEA:26426]
  UTP + NH4(+) + ATP = CTP + ADP + phosphate + 2 H(+) [RHEA:16597]
  L-glutamine + H2O = L-glutamate + NH4(+) [RHEA:15889]
